Selenocysteinyl-tRNA(Sec) biosynthesis in Cryptococcus floricola

Class: Aminoacyl-tRNA biosynthesis. Proteins placed by automatic annotation (unreviewed entries).

Other members. Genes: B9479_004945 (A0A5D3ASP5), B9479_003967 (A0A5D3AWV5)
